D-ribose degradation in Actinomadura rayongensis

Class: Carbohydrate metabolism. Proteins placed by automatic annotation (unreviewed entries).

Sub-pathway: D-ribose 5-phosphate from beta-D-ribopyranose
Step 2 of 2: ribokinase (EC 2.7.1.15). Genes: rbsK (GQ466_28425, A0A6I4WDW7), rbsK (GQ466_30355, A0A6I4WET0)
  D-ribose + ATP = D-ribose 5-phosphate + ADP + H(+) [RHEA:13697]
